Organism: Extensimonas vulgaris. Proteins placed by automatic annotation (unreviewed entries).

Sub-pathway: prephenate from chorismate
Step 1 of 1: chorismate mutase (EC 5.4.99.5); prephenate dehydratase (EC 4.2.1.51). Genes: DFR45_10470 (A0A369AK21)
  chorismate = prephenate [RHEA:13897]
  prephenate + H(+) = 3-phenylpyruvate + CO2 + H2O [RHEA:21648]

Pathway: prephenate biosynthesis (metabolic intermediate biosynthesis) in Extensimonas vulgaris.
